A KEGG organism pathway
Organism: Pistricoccus aurantiacus (Prokaryotes > Bacteria > other Gammaproteobacteria > Pistricoccus)
The steps and any description are KEGG's general ones. This genome's genes are matched to them by orthology.

## Reactions
- Trinitrotoluene => 4-Hydroxylamino-2,6-dinitrotoluene. Trinitrotoluene + 2 NADPH + 2 H+ <=> 4-Hydroxylamino-2,6-dinitrotoluene + 2 NADP+ + H2O (R08014, EC 1.-.-.-). Catalysed by N-ethylmaleimide reductase: FGL86_10030.
- Trinitrotoluene => 4-Hydroxylamino-2,6-dinitrotoluene. Trinitrotoluene + 2 NADH + 2 H+ <=> 4-Hydroxylamino-2,6-dinitrotoluene + 2 NAD+ + H2O (R08017, EC 1.-.-.-). Catalysed by N-ethylmaleimide reductase: FGL86_10030.
- Trinitrotoluene => 2-Hydroxylamino-4,6-dinitrotoluene. Trinitrotoluene + 2 NADH + 2 H+ <=> 2-Hydroxylamino-4,6-dinitrotoluene + 2 NAD+ + H2O (R08042, EC 1.-.-.-). Catalysed by N-ethylmaleimide reductase: FGL86_10030.

This pathway is Nitrotoluene degradation - Pistricoccus aurantiacus.
KEGG pathway paur00633
Class: Metabolism > Xenobiotics biodegradation and metabolism
